MapMan bin: Solute transport > channels > mechanosensitive ion channel (MSL)
Species: Erigeron canadensis
Database: MapMan bin assignment (PLAZA 5.0)
Identifier: 24.3.5
Parent bin: Solute transport > channels

Genes assigned to this bin (27):
- ECA234G2197
- ECA233G4865
- ECA233G2611
- ECA246G4528
- ECA236G1166
- ECA236G4705
- ECA233G1653
- ECA234G1533
- ECA234G1451
- ECA234G0744
- ECA233G0524
- ECA233G0979
- ECA233G5994
- ECA238G1520
- ECA247G3276
- ECA234G0026
- ECA247G2511
- ECA246G2521
- ECA233G5011
- ECA238G2676
- ECA234G1991
- ECA234G1981
- ECA234G3406
- ECA238G0946
- ECA246G3799
- ECA234G2945
- ECA240G1218
